Pathway: Lysosome - Alistipes dispar
KEGG pathway ada04142
Organism: Alistipes dispar (Prokaryotes > Bacteria > Bacteroidota > Alistipes)
Derived from the reference map by orthology, which does not show that the pathway is active here.
Class: Cellular Processes > Transport and catabolism

[Genes]
- A5CPEGH6_09290: glucosylceramidase [K01201; EC 3.2.1.45]
- A5CPEGH6_19620: alpha-L-fucosidase [K01206; EC 3.2.1.51]
- A5CPEGH6_23170: alpha-1,3/4-fucosidase [K01206; EC 3.2.1.51]
- A5CPEGH6_04600: beta-N-acetylhexosaminidase [K12373; EC 3.2.1.52]
- A5CPEGH6_09790: beta-N-acetylhexosaminidase [K12373; EC 3.2.1.52]
- A5CPEGH6_09800: beta-N-acetylhexosaminidase [K12373; EC 3.2.1.52]
- A5CPEGH6_16540: hypothetical protein [K12373; EC 3.2.1.52]
- A5CPEGH6_17590: beta-N-acetylhexosaminidase [K12373; EC 3.2.1.52]
- A5CPEGH6_22540: hypothetical protein [K12373; EC 3.2.1.52]
- A5CPEGH6_11770: hypothetical protein [K01192; EC 3.2.1.25]
- nanH (A5CPEGH6_05410): neuraminidase [K01186; EC 3.2.1.18]
- A5CPEGH6_03110: hypothetical protein [K01197; EC 3.2.1.35]
